# Photosynthesis > photophosphorylation > cytochrome b6/f complex > assembly > CCB cytochrome b6 maturation system (system IV) > assembly factor (CCB1)

Organism: Hordeum vulgare
Source: MapMan bin assignment (PLAZA 5.0)

Genes assigned to this bin (1):
- Horvu_MOREX_3H01G652800

Identifier: 1.1.2.9.1.1
Parent bin: Photosynthesis > photophosphorylation > cytochrome b6/f complex > assembly > CCB cytochrome b6 maturation system (system IV)
